# Solute transport > carrier-mediated transport > APC superfamily > borate transporter (BOR)

Organism: Cucumis sativus
Source: MapMan bin assignment (MapMan store resource 536)

Genes assigned to this bin (4):
- csav3_1g008550
- csav3_2g031820
- csav3_3g026630
- csav3_3g031650

Identifier: 24.2.3.6
Parent bin: Solute transport > carrier-mediated transport > APC superfamily
